One subsystem of EMBL GEMs Oceaniovalibus guishaninsula JLT2003, a genome-scale metabolic model of Oceaniovalibus guishaninsula JLT2003: 25 reactions and 19 genes.
The model file names no subsystems; reactions are grouped by the subsystem or pathway that their identifiers have in BiGG, VMH, KEGG or MetaCyc, so a group may be only a fragment of its pathway.

1. Murein D,D-endopeptidase (murein5px4p) (periplasm)
   H2O + Two disacharide linked murein units, pentapeptide crosslinked tetrapeptide (A2pm->D-ala) (middle of chain) -> Two linked disacharide pentapeptide and tetrapeptide murein units (uncrosslinked, middle of chain)  (periplasm)
   Genes: WP_007425556.1 or WP_007426179.1

2. Murein D,D-endopeptidase (murein4px4px4p) (periplasm)
   H2O + Three disacharide linked murein units (tetrapeptide crosslinked tetrapeptide (A2pm->D-ala) & tetrapeptide corsslinked tetrapeptide (A2pm->D-ala)) (middle of chain) -> Three disacharide linked murein units (tetrapeptide crosslinked tetrapeptide (A2pm->D-ala), one uncrosslinked tetrapaptide) (middle of chain)  (periplasm)
   Genes: WP_007425556.1 or WP_007426179.1

3. Murein lytic transglycosylase (murein4px4p4p) (periplasm)
   Three disacharide linked murein units (tetrapeptide crosslinked tetrapeptide (A2pm->D-ala), one uncrosslinked tetrapaptide) (middle of chain) -> N-Acetyl-D-glucosamine(anhydrous)N-Acetylmuramyl-tetrapeptide + Two disacharide linked murein units, tetrapeptide corsslinked tetrapeptide (A2pm->D-ala) (middle of chain)  (periplasm)
   Genes: WP_007426168.1 or WP_007426872.1 or WP_007427635.1 or WP_083848228.1

4. N-Acetyl-D-glucosamine(anhydrous)N-Acetylmuramyl-tetrapeptide amidase (periplasm)
   N-Acetyl-D-glucosamine(anhydrous)N-Acetylmuramyl-tetrapeptide + H2O -> L-alanine-D-glutamate-meso-2,6-diaminoheptanedioate-D-alanine + N-Acetyl-D-glucosamine(anhydrous)N-Acetylmuramic acid  (periplasm)

5. Tetrapeptide (LalaDgluMdapDala) transport via ABC system (periplasm)
   ATP [cytosol] + H2O [cytosol] + L-alanine-D-glutamate-meso-2,6-diaminoheptanedioate-D-alanine [periplasm] -> L-alanine-D-glutamate-meso-2,6-diaminoheptanedioate-D-alanine [cytosol] + ADP [cytosol] + H+ [cytosol] + Phosphate [cytosol]
   Genes: (WP_007425687.1 and WP_007427445.1 and WP_007427446.1 and WP_007427447.1 and WP_007427448.1) or (WP_007427445.1 and WP_007427446.1 and WP_007427447.1 and WP_007427448.1 and WP_007427449.1)

6. Tetrapeptide L,D-carboxypeptidase
   L-alanine-D-glutamate-meso-2,6-diaminoheptanedioate-D-alanine + H2O -> L-alanine-D-glutamate-meso-2,6-diaminoheptanedioate + D-Alanine  (cytosol)

7. UDP-N-acetylmuramate:L-alanyl-gamma-D-glutamyl-meso-diaminopimelate ligase
   L-alanine-D-glutamate-meso-2,6-diaminoheptanedioate + ATP + UDP-N-acetylmuramate -> ADP + H+ + Phosphate + UDP-N-acetylmuramoyl-L-alanyl-D-gamma-glutamyl-meso-2,6-diaminopimelate  (cytosol)

8. GlcNAc-anhMurNAc tetrapeptide transport in via proton symport (periplasm)
   N-Acetyl-D-glucosamine(anhydrous)N-Acetylmuramyl-tetrapeptide [periplasm] + H+ [periplasm] -> N-Acetyl-D-glucosamine(anhydrous)N-Acetylmuramyl-tetrapeptide [cytosol] + H+ [cytosol]

9. N-Acetyl-D-glucosamine(anhydrous)N-Acetylmuramyl-tetrapeptide amidase
   N-Acetyl-D-glucosamine(anhydrous)N-Acetylmuramyl-tetrapeptide + H2O -> L-alanine-D-glutamate-meso-2,6-diaminoheptanedioate-D-alanine + N-Acetyl-D-glucosamine(anhydrous)N-Acetylmuramic acid  (cytosol)
   Genes: WP_040610879.1

10. N-Acetyl-D-glucosamine(anhydrous)N-Acetylmuramyl beta -1,4-N-acetylglucosaminidase
   N-Acetyl-D-glucosamine(anhydrous)N-Acetylmuramic acid + H2O -> N-Acetyl-D-glucosamine + 1,6-anhydrous-N-Acetylmuramate  (cytosol)
   Genes: WP_007425788.1

11. N-acetylglucosamine kinase, EC 2.7.1.59
   N-Acetyl-D-glucosamine + ATP -> N-Acetyl-D-glucosamine 6-phosphate + ADP + H+  (cytosol)

12. 1,6-anhydrous-N-Acetylmuramate kinase
   1,6-anhydrous-N-Acetylmuramate + ATP + H2O -> N-acetylmuramate 6-phosphate + ADP + H+  (cytosol)
   Genes: WP_007427558.1

13. N-Acetyl-D-glucosamine(anhydrous)N-Acetylmuramyl-tetrapeptide beta -1,4-N-acetylglucosaminidase
   N-Acetyl-D-glucosamine(anhydrous)N-Acetylmuramyl-tetrapeptide + H2O -> N-Acetyl-D-glucosamine + 1,6-anhydrous-N-Acetylmuramyl-tetrapeptide  (cytosol)
   Genes: WP_007425788.1

14. Anhydrous-N-Acetylmuramyl-tetrapeptide amidase
   1,6-anhydrous-N-Acetylmuramyl-tetrapeptide + H2O -> L-alanine-D-glutamate-meso-2,6-diaminoheptanedioate-D-alanine + 1,6-anhydrous-N-Acetylmuramate  (cytosol)
   Genes: WP_040610879.1

15. Murein D,D-endopeptidase (murein4px4p) (periplasm)
   H2O + Two disacharide linked murein units, tetrapeptide corsslinked tetrapeptide (A2pm->D-ala) (middle of chain) -> Two linked disacharide tetrapeptide murein units (uncrosslinked, middle of chain)  (periplasm)
   Genes: WP_007425556.1 or WP_007426179.1

16. Murein lytic transglycosylase (murein4p4p) (periplasm)
   Two linked disacharide tetrapeptide murein units (uncrosslinked, middle of chain) -> 2 N-Acetyl-D-glucosamine(anhydrous)N-Acetylmuramyl-tetrapeptide  (periplasm)
   Genes: WP_007426168.1 or WP_007426872.1 or WP_007427635.1 or WP_083848228.1

17. Murein L,D-endopeptidase (murein5px3p) (periplasm)
   H2O + Two disacharide linked murein units, pentapeptide corsslinked tripeptide (A2pm->A2pm) (middle of chain) -> Two linked disacharide pentapeptide and tripeptide murein units (uncrosslinked, middle of chain)  (periplasm)
   Genes: WP_007426712.1 or WP_007427650.1 or WP_007427651.1 or WP_007427717.1

18. Murein lytic transglycosylase (murein4p3p) (periplasm)
   Two linked disacharide tetrapeptide and tripeptide murein units (uncrosslinked, middle of chain) -> N-Acetyl-D-glucosamine(anhydrous)N-Acetylmuramyl-tripeptide + N-Acetyl-D-glucosamine(anhydrous)N-Acetylmuramyl-tetrapeptide  (periplasm)
   Genes: WP_007426168.1 or WP_007426872.1 or WP_007427635.1 or WP_083848228.1

19. N-Acetyl-D-glucosamine(anhydrous)N-Acetylmuramyl-tripeptide amidase (periplasm)
   N-Acetyl-D-glucosamine(anhydrous)N-Acetylmuramyl-tripeptide + H2O -> L-alanine-D-glutamate-meso-2,6-diaminoheptanedioate + N-Acetyl-D-glucosamine(anhydrous)N-Acetylmuramic acid  (periplasm)

20. Tripeptide (LalaDgluMdap) transport via ABC system (periplasm)
   ATP [cytosol] + H2O [cytosol] + L-alanine-D-glutamate-meso-2,6-diaminoheptanedioate [periplasm] -> L-alanine-D-glutamate-meso-2,6-diaminoheptanedioate [cytosol] + ADP [cytosol] + H+ [cytosol] + Phosphate [cytosol]
   Genes: WP_007427445.1 and WP_007427446.1 and WP_007427447.1 and WP_007427448.1 and WP_007427449.1

21. GlcNAc-anhMurNAc tripeptide transport in via proton symport (periplasm)
   N-Acetyl-D-glucosamine(anhydrous)N-Acetylmuramyl-tripeptide [periplasm] + H+ [periplasm] -> N-Acetyl-D-glucosamine(anhydrous)N-Acetylmuramyl-tripeptide [cytosol] + H+ [cytosol]

22. N-Acetyl-D-glucosamine(anhydrous)N-Acetylmuramyl-tripeptide amidase
   N-Acetyl-D-glucosamine(anhydrous)N-Acetylmuramyl-tripeptide + H2O -> L-alanine-D-glutamate-meso-2,6-diaminoheptanedioate + N-Acetyl-D-glucosamine(anhydrous)N-Acetylmuramic acid  (cytosol)
   Genes: WP_040610879.1

23. N-Acetyl-D-glucosamine(anhydrous)N-Acetylmuramyl-tripeptide beta -1,4-N-acetylglucosaminidase
   N-Acetyl-D-glucosamine(anhydrous)N-Acetylmuramyl-tripeptide + H2O -> N-Acetyl-D-glucosamine + 1,6-anhydrous-N-Acetylmuramyl-tripeptide  (cytosol)
   Genes: WP_007425788.1

24. Anhydrous-N-Acetylmuramyl-tripeptide amidase
   1,6-anhydrous-N-Acetylmuramyl-tripeptide + H2O -> L-alanine-D-glutamate-meso-2,6-diaminoheptanedioate + 1,6-anhydrous-N-Acetylmuramate  (cytosol)
   Genes: WP_040610879.1

25. Murein lytic transglycosylase (murein3p3p) (periplasm)
   Two linked disacharide tripeptide murein units (uncrosslinked, middle of chain) -> 2 N-Acetyl-D-glucosamine(anhydrous)N-Acetylmuramyl-tripeptide  (periplasm)
   Genes: WP_007426168.1 or WP_007426872.1 or WP_007427635.1 or WP_083848228.1

Subsystem: Murein Recycling